GDP-alpha-D-mannose biosynthesis in Gomphillus americanus

Class: Nucleotide-sugar biosynthesis. Proteins placed by automatic annotation (unreviewed entries).

Sub-pathway: alpha-D-mannose 1-phosphate from D-fructose 6-phosphate
Step 1 of 2: mannose-6-phosphate isomerase (EC 5.3.1.8). Genes: PMI1 (GOMPHAMPRED_002109, A0A8H3FBS3), GOMPHAMPRED_005497 (A0A8H3FYH0)
  D-mannose 6-phosphate = D-fructose 6-phosphate [RHEA:12356]
Step 2 of 2: phosphomannomutase (EC 5.4.2.8). Genes: PMM1 (GOMPHAMPRED_000782, A0A8H3I5C1)
  alpha-D-mannose 1-phosphate = D-mannose 6-phosphate [RHEA:11140]

Sub-pathway: GDP-alpha-D-mannose from alpha-D-mannose 1-phosphate (GTP route)
Step 1 of 1: mannose-1-phosphate guanylyltransferase (EC 2.7.7.13). Genes: MPG1 (GOMPHAMPRED_001626, A0A8H3F579)
  alpha-D-mannose 1-phosphate + GTP + H(+) = GDP-alpha-D-mannose + diphosphate [RHEA:15229]
